Organism: Amborella trichopoda
Source: MapMan bin assignment (PLAZA 5.0)

Exosome complex (24):
ATR0048G044, ATR0598G067, ATR0602G055, ATR0602G285, ATR0605G322, ATR0618G385, ATR0624G131, ATR0626G226, ATR0626G351, ATR0626G366, ATR0665G368, ATR0680G372, ATR0693G369, ATR0697G132, ATR0705G208, ATR0724G057, ATR0730G126, ATR0743G088, ATR0752G201, ATR0772G162, ATR0794G134, ATR0807G141, ATR1001G008, ATR1158G023

MRNA deadenylation-dependent decay (21):
ATR0048G008, ATR0081G046, ATR0118G017, ATR0124G018, ATR0165G029, ATR0307G062, ATR0317G075, ATR0559G169, ATR0568G041, ATR0582G060, ATR0594G039, ATR0598G050, ATR0618G173, ATR0665G233, ATR0680G374, ATR0697G199, ATR0697G262, ATR0751G014, ATR0751G261, ATR0772G062, ATR0772G152

Non-canonical decapping and decay (1):
ATR0665G273

MapMan bin: RNA processing > RNA surveillance
Identifier: 16.4
Parent bin: RNA processing
Child terms with annotated genes: RNA processing > RNA surveillance > exosome complex (24); RNA processing > RNA surveillance > mRNA deadenylation-dependent decay (21); RNA processing > RNA surveillance > non-canonical RNA decapping and decay (1)
